EMBL GEMs Desulfosporosinus orientis DSM 765: Arginine and proline metabolism
Organism: Desulfosporosinus orientis DSM 765
31 reactions and 30 genes.
The model file names no subsystems; reactions are grouped by the subsystem or pathway that their identifiers have in BiGG, VMH, KEGG or MetaCyc, so a group may be only a fragment of its pathway.

- S-Adenosyl-L-methionine + H+ -> S-Adenosylmethioninamine + CO2 in the cytosol. Adenosylmethionine decarboxylase (EC 4.1.1.50), encoded by WP_014183779.1.
- S-Adenosylmethioninamine + Putrescine -> 5-Methylthioadenosine + H+ + Spermidine in the cytosol. Spermidine synthase (EC 2.5.1.16), encoded by WP_014182696.1 or WP_014182917.1.
- 5-Methylthioadenosine + Phosphate -> Adenine + 5-Methylthio-5-deoxy-D-ribose 1-phosphate in the cytosol. 5  methylthioadenosine phosphorylase (EC 2.4.2.28), encoded by WP_014186906.1.
- 5-Methylthio-5-deoxy-D-ribose 1-phosphate <-> 5-Methylthio-5-deoxy-D-ribulose 1-phosphate in the cytosol. 5-methylthioribose-1-phosphate isomerase (EC 5.3.1.23), encoded by WP_014186905.1.
- 5-Methylthio-5-deoxy-D-ribulose 1-phosphate -> H2O + 2,3-diketo-5-methylthio-1-phosphopentane in the cytosol. 5-Methylthio-5-deoxy-D-ribulose 1-phosphate dehydratase (EC 4.2.1.109), no gene assigned.
- H2O + O2 + 2,3-diketo-5-methylthio-1-phosphopentane -> Formate + 2 H+ + Phosphate + 2-keto-4-methylthiobutyrate in the cytosol. 2,3-diketo-5-methylthio-1-phosphopentane degradation reaction, no gene assigned.
- L-Glutamate + 2-keto-4-methylthiobutyrate -> 2-Oxoglutarate + L-Methionine in the cytosol. 2-keto-4-methylthiobutyrate transamination (EC 2.6.1.5, 2.6.1.57), encoded by WP_014185680.1.
- 4-Aminobutanoate + 2-Oxoglutarate -> L-Glutamate + Succinic semialdehyde in the cytosol. 4-aminobutyrate transaminase (EC 2.6.1.19), encoded by WP_014182832.1 or WP_014183798.1 or WP_014185336.1.
- Acetyl-CoA + L-Glutamate -> N-Acetyl-L-glutamate + CoA + H+ in the cytosol. N-acetylglutamate synthase (EC 2.3.1.1), encoded by WP_014185762.1 or WP_042331788.1.
- N-Acetyl-L-glutamate + ATP -> N-Acetyl-L-glutamyl 5-phosphate + ADP in the cytosol. Acetylglutamate kinase (EC 2.7.2.8), encoded by WP_014182831.1.
- N-Acetyl-L-glutamate 5-semialdehyde + NADP+ + Phosphate <-> N-Acetyl-L-glutamyl 5-phosphate + H+ + NADPH in the cytosol. N-acetyl-g-glutamyl-phosphate reductase (EC 1.2.1.38), encoded by WP_014182829.1.
- N2-Acetyl-L-ornithine + 2-Oxoglutarate <-> N-Acetyl-L-glutamate 5-semialdehyde + L-Glutamate in the cytosol. Acetylornithine transaminase (EC 2.6.1.11), encoded by WP_014182832.1.
- ATP + L-Glutamate -> ADP + L-Glutamate 5-phosphate in the cytosol. Glutamate 5-kinase (EC 2.7.2.11), encoded by WP_042332419.1.
- L-Glutamate 5-phosphate + H+ + NADPH -> L-Glutamate 5-semialdehyde + NADP+ + Phosphate in the cytosol. Glutamate-5-semialdehyde dehydrogenase (EC 1.2.1.41), encoded by WP_014185829.1.
- L-Glutamate 5-semialdehyde -> 1-Pyrroline-5-carboxylate + H+ + H2O in the cytosol. L-glutamate 5-semialdehyde dehydratase (spontaneous), spontaneous (no gene).
- 1-Pyrroline-5-carboxylate + 2 H2O + NAD+ -> L-Glutamate + H+ + NADH in the cytosol. 1-pyrroline-5-carboxylate dehydrogenase (EC 1.5.1.12), encoded by WP_014186232.1.
- 1-Pyrroline-5-carboxylate + 2 H+ + NADPH -> NADP+ + L-Proline in the cytosol. Pyrroline-5-carboxylate reductase (EC 1.5.1.2), encoded by WP_014185831.1.
- 1-Pyrroline-5-carboxylate + 2 H+ + NADH -> NAD+ + L-Proline in the cytosol. Pyrroline-5-carboxylate reductase(nadh) (EC 1.5.99.8), encoded by WP_014185831.1.
- H+ + NADH + Succinic semialdehyde <-> Gamma-hydroxybutyrate + NAD+ in the cytosol. Gamma-hydroxybutyrate dehydrogenase (NADH) (EC 1.1.1.61), no gene assigned.
- H2O + NAD+ + Succinic semialdehyde -> 2 H+ + NADH + Succinate in the cytosol. Succinate-semialdehyde dehydrogenase (NAD) (EC 1.2.1.24), encoded by WP_014182981.1.
- 2-Oxoglutarate + Ornithine -> L-Glutamate + L-Glutamate 5-semialdehyde in the cytosol. Ornithine transaminase (EC 2.6.1.13), encoded by WP_014182832.1.
- 2-Oxoglutarate + Putrescine -> 4-Aminobutanal + L-Glutamate in the cytosol. Putrescine Transaminase (EC 2.6.1.82), no gene assigned.
- 4-Aminobutanal + H2O + NAD+ -> 4-Aminobutanoate + 2 H+ + NADH in the cytosol. Aminobutyraldehyde dehydrogenase (EC 1.2.1.3), encoded by WP_014186548.1.
- H2O + L-Prolinylglycine -> Glycine + L-Proline in the cytosol. Aminopeptidase (pro-gly), encoded by WP_014183402.1.
- 2 ATP + L-Glutamine + H2O + Bicarbonate -> 2 ADP + Carbamoyl phosphate + L-Glutamate + 2 H+ + Phosphate in the cytosol. Carbamoyl-phosphate synthase (glutamine-hydrolysing) (EC 6.3.5.5), encoded by WP_014184088.1 or (WP_014182833.1 and WP_014182834.1) or (WP_014182833.1 and WP_014186989.1).
- Carbamoyl phosphate + Ornithine <-> L-Citrulline + H+ + Phosphate in the cytosol. Ornithine carbamoyltransferase (EC 2.1.3.3), encoded by WP_014182837.1 or WP_014183853.1.
- L-Aspartate + ATP + L-Citrulline -> AMP + N(omega)-(L-Arginino)succinate + H+ + Diphosphate in the cytosol. Argininosuccinate synthase (EC 6.3.4.5), encoded by WP_014182838.1.
- N(omega)-(L-Arginino)succinate <-> L-Arginine + Fumarate in the cytosol. Argininosuccinate lyase (EC 4.3.2.1), encoded by WP_014182839.1.
- L-Arginine + H+ -> Agmatine + CO2 in the cytosol. Arginine decarboxylase (EC 4.1.1.19), encoded by WP_014182695.1.
- Ornithine -> Ammonium + L-Proline in the cytosol. Ornithine cyclodeaminase (EC 4.3.1.12), encoded by WP_014185035.1.
- H+ + Ornithine -> CO2 + Putrescine in the cytosol. Ornithine Decarboxylase (EC 4.1.1.17), encoded by WP_014182695.1.

Genes: WP_014182832.1, WP_014183798.1, WP_014185336.1, WP_014186548.1, WP_014182831.1, WP_014185762.1, WP_042331788.1, WP_014183779.1, WP_014182829.1, WP_014183402.1, WP_014182695.1, WP_014182839.1, WP_014182838.1, WP_014184088.1, WP_014182833.1, WP_014182834.1, WP_014186989.1, WP_014185829.1, WP_042332419.1, WP_014186906.1, WP_014186905.1, WP_014182837.1, WP_014183853.1, WP_014185035.1, WP_014186232.1, WP_014185831.1, WP_014182696.1, WP_014182917.1, WP_014182981.1, WP_014185680.1